3-deoxy-D-manno-octulosonate biosynthesis in Mucilaginibacter gilvus

Class: Carbohydrate biosynthesis. Proteins placed by automatic annotation (unreviewed entries).

Sub-pathway: 3-deoxy-D-manno-octulosonate from D-ribulose 5-phosphate
Step 2 of 3: 3-deoxy-8-phosphooctulonate synthase (EC 2.5.1.55). Genes: EPL05_02415 (A0A444MUT9)
  D-arabinose 5-phosphate + phosphoenolpyruvate + H2O = 3-deoxy-alpha-D-manno-2-octulosonate-8-phosphate + phosphate [RHEA:14053]
